Fatty acid beta-oxidation in Paenibacillus albicereus

Class: Lipid metabolism. Proteins placed by automatic annotation (unreviewed entries).

Member: 3-hydroxyacyl-CoA dehydrogenase (EC 1.1.1.35). Genes: HGI30_11550 (A0A6H2GYC9)
  a (3S)-3-hydroxyacyl-CoA + NAD(+) = a 3-oxoacyl-CoA + NADH + H(+) [RHEA:22432]
